IMP biosynthesis via de novo pathway in Ophiocordyceps camponoti-floridani

Class: Purine metabolism. Proteins placed by automatic annotation (unreviewed entries).

Sub-pathway: 5-amino-1-(5-phospho-D-ribosyl)imidazole from N(2)-formyl-N(1)-(5-phospho-D-ribosyl)glycinamide
Step 1 of 2: phosphoribosylformylglycinamidine synthase (EC 6.3.5.3). Genes: GQ602_005171 (A0A8H4Q591)
  N(2)-formyl-N(1)-(5-phospho-beta-D-ribosyl)glycinamide + L-glutamine + ATP + H2O = 2-formamido-N(1)-(5-O-phospho-beta-D-ribosyl)acetamidine + L-glutamate + ADP + phosphate + H(+) [RHEA:17129]
Step 2 of 2: phosphoribosylformylglycinamidine cyclo-ligase (EC 6.3.3.1); phosphoribosylamine--glycine ligase (EC 6.3.4.13). Genes: GQ602_006096 (A0A8H4Q2L7)
  2-formamido-N(1)-(5-O-phospho-beta-D-ribosyl)acetamidine + ATP = 5-amino-1-(5-phospho-beta-D-ribosyl)imidazole + ADP + phosphate + H(+) [RHEA:23032]
  5-phospho-beta-D-ribosylamine + glycine + ATP = N(1)-(5-phospho-beta-D-ribosyl)glycinamide + ADP + phosphate + H(+) [RHEA:17453]

Sub-pathway: 5-amino-1-(5-phospho-D-ribosyl)imidazole-4-carboxylate from 5-amino-1-(5-phospho-D-ribosyl)imidazole (carboxylase route)
Step 1 of 1: phosphoribosylaminoimidazole carboxylase (EC 4.1.1.21). Genes: GQ602_000524 (A0A8H4QCA7)
  5-amino-1-(5-phospho-D-ribosyl)imidazole-4-carboxylate + H(+) = 5-amino-1-(5-phospho-beta-D-ribosyl)imidazole + CO2 [RHEA:10792]

Sub-pathway: 5-amino-1-(5-phospho-D-ribosyl)imidazole-4-carboxamide from 5-amino-1-(5-phospho-D-ribosyl)imidazole-4-carboxylate
Step 2 of 2: adenylosuccinate lyase (EC 4.3.2.2). Genes: GQ602_000508 (A0A8H4QC93)
  (2S)-2-[5-amino-1-(5-phospho-beta-D-ribosyl)imidazole-4-carboxamido]succinate = 5-amino-1-(5-phospho-beta-D-ribosyl)imidazole-4-carboxamide + fumarate [RHEA:23920]
  N(6)-(1,2-dicarboxyethyl)-AMP = fumarate + AMP [RHEA:16853]

Sub-pathway: IMP from 5-formamido-1-(5-phospho-D-ribosyl)imidazole-4-carboxamide
Step 1 of 1: IMP cyclohydrolase (EC 3.5.4.10); phosphoribosylaminoimidazolecarboxamide formyltransferase (EC 2.1.2.3). Genes: GQ602_000275 (A0A8H4QBX8)
  IMP + H2O = 5-formamido-1-(5-phospho-D-ribosyl)imidazole-4-carboxamide [RHEA:18445]
  (6R)-10-formyltetrahydrofolate + 5-amino-1-(5-phospho-beta-D-ribosyl)imidazole-4-carboxamide = 5-formamido-1-(5-phospho-D-ribosyl)imidazole-4-carboxamide + (6S)-5,6,7,8-tetrahydrofolate [RHEA:22192]

Sub-pathway: N(1)-(5-phospho-D-ribosyl)glycinamide from 5-phospho-alpha-D-ribose 1-diphosphate
Step 1 of 2: amidophosphoribosyltransferase (EC 2.4.2.14). Genes: GQ602_005256 (A0A8H4Q5E4)
  5-phospho-beta-D-ribosylamine + L-glutamate + diphosphate = 5-phospho-alpha-D-ribose 1-diphosphate + L-glutamine + H2O [RHEA:14905]

Not placed at a step:
Other members. Genes: GQ602_000532 (A0A8H4QCC4)
